A KEGG organism pathway
Organism: Colletotrichum destructivum (Eukaryotes > Fungi > Ascomycetes > Sordariomycetes)
Genes are placed on KEGG's reference pathway by orthology. The organism may not use every step.

Reactions
  L-Glutamate => L-Glutamyl 5-phosphate. ATP + L-Glutamate <=> ADP + L-Glutamyl 5-phosphate (R00239, EC 2.7.2.11). Catalysed by glutamate 5-kinase: CDEST_01069 (87937572).
  L-Glutamyl 5-phosphate => L-Glutamate 5-semialdehyde. L-Glutamate 5-semialdehyde + Orthophosphate + NADP+ <=> L-Glutamyl 5-phosphate + NADPH + H+ (R03313, EC 1.2.1.41). Catalysed by glutamate-5-semialdehyde dehydrogenase: CDEST_13741 (87950241).

Name of this pathway: Carbapenem biosynthesis - Colletotrichum destructivum
KEGG pathway cdet00332
Class: Metabolism > Biosynthesis of other secondary metabolites
